Organism: Corchorus capsularis

Inferred computationally, by protein orthology, from the curated rice pathway; names of forms and residue numbers follow that pathway's proteins.

Steps in order:

Reaction 1: Binding of RFC
Reaction: RNA primer:origin duplex:DNA primer + RFC heteropentamer -> RFC heteropentamer:RNA primer:DNA primer:origin duplex
Location: nucleoplasm
Where:
  RNA primer:origin duplex:DNA primer = complex of DNA primer, RNA primer:origin duplex:DNA polymerase alpha:primase complex
  RNA primer:origin duplex:DNA polymerase alpha:primase complex = complex of RNA primer, origin of replication, DNA polymerase alpha:primase
  DNA polymerase alpha:primase = complex of CCACVL1_26393, CCACVL1_24173, CCACVL1_24068, Ghost homologue of POLA4
  RFC heteropentamer = complex of CCACVL1_16037, CCACVL1_30460, CCACVL1_28958, CCACVL1_13672, CCACVL1_20260
  RFC heteropentamer:RNA primer:DNA primer:origin duplex = complex of RFC heteropentamer, RNA primer:origin duplex:DNA primer
Follows, from another pathway: Synthesis of 20 nucelotide primer at origin
Leads to: step 2

Reaction 2: Formation of sliding clamp
Reaction: RFC heteropentamer:RNA primer:DNA primer:origin duplex + PCNA homotrimer + ATP -> ADP + RFC heteropentamer:RNA primer:DNA primer:origin duplex:PCNA homotrimer
Location: nucleoplasm
Where:
  PCNA homotrimer = complex of 3 CCACVL1_09829
  RFC heteropentamer:RNA primer:DNA primer:origin duplex:PCNA homotrimer = complex of RFC heteropentamer, RNA primer:origin duplex:DNA primer, PCNA homotrimer
Leads to: step 3

Reaction 3: Dissociation of RFC after sliding clamp formation
Reaction: RFC heteropentamer:RNA primer:DNA primer:origin duplex:PCNA homotrimer -> RFC heteropentamer + RNA primer:DNA primer:origin duplex:PCNA homotrimer
Location: nucleoplasm
Where:
  RNA primer:DNA primer:origin duplex:PCNA homotrimer = complex of RNA primer:origin duplex:DNA primer, PCNA homotrimer
Leads to: step 4

Reaction 4: Formation of Processive complex
Reaction: RNA primer:DNA primer:origin duplex:PCNA homotrimer + DNA polymerase delta tetramer -> Processive complex
Location: nucleoplasm
Where:
  DNA polymerase delta tetramer = complex of CCACVL1_12860, CCACVL1_22529, Ghost homologue of POLD3, Ghost homologue of POLD4
  Processive complex = complex of DNA polymerase delta tetramer, RNA primer:DNA primer:origin duplex:PCNA homotrimer
Leads on, in another pathway, to: Formation of Okazaki fragments

Participating genes (11): CCACVL1_09829, CCACVL1_12860, CCACVL1_13672, CCACVL1_16037, CCACVL1_20260, CCACVL1_22529, CCACVL1_24068, CCACVL1_24173, CCACVL1_26393, CCACVL1_28958, CCACVL1_30460

Name of the pathway: Leading strand synthesis
Plant Reactome R-CCP-9675815

Part of: DNA strand Elongation